Pathway: Valine, leucine and isoleucine biosynthesis - Thermococcus barossii
KEGG pathway tbs00290
Organism: Thermococcus barossii (Prokaryotes > Archaea > Methanobacteriota > Thermococcus)
Projected from a reference pathway through KEGG orthologs, so not all of it need apply to this organism.
Class: Metabolism > Amino acid metabolism

[Reactions]
Pyruvate => (S)-2-Acetolactate. (S)-2-Acetolactate + CO2 <=> 2 Pyruvate (R00226, EC 2.2.1.6). Catalysed by acetolactate synthase I/III small subunit: A3L01_07120.
2-Oxobutanoate => (S)-2-Aceto-2-hydroxybutanoate. Pyruvate + 2-Oxobutanoate <=> (S)-2-Aceto-2-hydroxybutanoate + CO2 (R08648, EC 2.2.1.6). Catalysed by acetolactate synthase I/III small subunit: A3L01_07120.
3-Methyl-2-oxobutanoic acid <=> L-Valine. L-Valine + Pyruvate <=> 3-Methyl-2-oxobutanoic acid + L-Alanine (R01215, EC 2.6.1.66). Catalysed by alanine-synthesizing transaminase: A3L01_01895.

[Compounds on the reference map, across all species]
Pyruvate; Acetyl-CoA; 2-Oxobutanoate; L-Leucine; 3-Methyl-2-oxobutanoic acid; L-Valine; L-Threonine; 4-Methyl-2-oxopentanoate; L-Isoleucine; (S)-3-Methyl-2-oxopentanoic acid; 2-Methylmaleate; alpha-Isopropylmalate; (R)-2-Methylmalate; 2-Isopropylmaleate; 3-Hydroxy-3-methyl-2-oxobutanoic acid; (2S)-2-Isopropyl-3-oxosuccinate; (R)-2,3-Dihydroxy-3-methylbutanoate; (2R,3S)-3-Isopropylmalate; (S)-2-Aceto-2-hydroxybutanoate; (R)-2,3-Dihydroxy-3-methylpentanoate; (S)-2-Acetolactate; D-erythro-3-Methylmalate; (R)-3-Hydroxy-3-methyl-2-oxopentanoate

[Related pathways]
Glycine, serine and threonine metabolism; Valine, leucine and isoleucine degradation; Pyruvate metabolism
